8010 (GEMsforTrophicLevels): Sulfur metabolism
Organism: Esox lucius
10 reactions and 17 genes.

1. HMR_3861, EC 2.6.1.1
   3-sulfinoalanine + AKG + H+ -> 3-sulfinylpyruvic acid + glutamate  (cytosol)
   Genes: LOC105006879 or got1

2. HMR_3851
   3-sulfinylpyruvic acid + H2O -> H+ + pyruvate + sulfite  (cytosol)

3. HMR_3866
   3-sulfinylpyruvic acid + H2O -> H+ + pyruvate + sulfite  (mitochondria)

4. Histamine N-Methyltransferase, EC 2.1.1.8
   SAM + THF -> 5-methyl-THF + SAH  (cytosol)
   Genes: LOC105009038

5. HMR_4187, EC 3.1.3.7
   H2O + PAPS -> adenylyl sulfate + Pi  (cytosol)
   Genes: bpnt1 or bpnt2
   Evidence: PMID 10224133

6. HMR_4188
   2 H+ + 4 NADPH + PAPS -> activated sulphur + 3 H2O + 4 NADP+ + PAP  (cytosol)

7. HMR_4084, EC 3.1.3.7
   H2O + PAP -> AMP + Pi  (cytosol)
   Genes: bpnt1 or bpnt2
   Evidence: PMID 10224133

8. S-Adenosyl-L-Methionine:Sarcosine N-Methyltransferase, EC 1.5.8.4
   dimethylglycine + H+ + SAH -> SAM + sarcosine  (cytosol)
   Genes: dmgdh or sardh

9. HMR_4840, EC 1.1.1.50
   H2O + H2S2O3 -> 2 H+ + H2S + sulfate  (cytosol)
   Genes: akr1a1a or zgc:101765 or LOC105026342 or zgc:56622 or zgc:110366

10. HMR_4842, EC 1.2.1.5
   SAM -> activated methyl group + SAH  (cytosol)
   Genes: aldh9a1b or aldh3a2b or LOC105012931 or aldh3b1 or aldh1a3